Peinf101Scf01858g00011 targets
Petunia inflata, PlantRegMap

Method: promoter scan with the factor's binding motif, no further support

Genes with the motif in their promoter (471):
Peinf101Ctg13327042g00001, Peinf101Ctg13671265g00001, Peinf101Ctg13793831g00005, Peinf101Ctg13815547g00007, Peinf101Scf00001g17033, Peinf101Scf00001g17034, Peinf101Scf00009g28002, Peinf101Scf00013g06017, Peinf101Scf00015g01015, Peinf101Scf00019g05003, Peinf101Scf00019g08021, Peinf101Scf00022g00012, Peinf101Scf00028g01014, Peinf101Scf00034g00003, Peinf101Scf00035g09007, Peinf101Scf00037g06010, Peinf101Scf00049g13032, Peinf101Scf00049g16027, Peinf101Scf00049t05001, Peinf101Scf00052g04010, Peinf101Scf00055g12007, Peinf101Scf00056g02015, Peinf101Scf00056g14002, Peinf101Scf00056g18030, Peinf101Scf00056t09001,
Peinf101Scf00060g09017, Peinf101Scf00062g03018, Peinf101Scf00068g05009, Peinf101Scf00071g11012, Peinf101Scf00071g18016, Peinf101Scf00076g01015, Peinf101Scf00076g06011, Peinf101Scf00077g09023, Peinf101Scf00082g19004, Peinf101Scf00082g20028, Peinf101Scf00086g01001, Peinf101Scf00087g10015, Peinf101Scf00089g01010, Peinf101Scf00091g29012, Peinf101Scf00091t16001, Peinf101Scf00094g01003, Peinf101Scf00094g08021, Peinf101Scf00104g01005, Peinf101Scf00113g03013, Peinf101Scf00116g11049, Peinf101Scf00121g09002, Peinf101Scf00146g05026, Peinf101Scf00146g18036, Peinf101Scf00150g02014, Peinf101Scf00150g04013,
Peinf101Scf00150g04015, Peinf101Scf00151g04009, Peinf101Scf00152g01009, Peinf101Scf00159g09001, Peinf101Scf00159g10010, Peinf101Scf00168t31002, Peinf101Scf00172g04020, Peinf101Scf00172g04021, Peinf101Scf00174g01005, Peinf101Scf00175g01038, Peinf101Scf00175g07014, Peinf101Scf00175g13015, Peinf101Scf00178g04004, Peinf101Scf00178g10016, Peinf101Scf00180g02027, Peinf101Scf00181g06008, Peinf101Scf00181g08022, Peinf101Scf00181g08023, Peinf101Scf00190g04019, Peinf101Scf00191g12014, Peinf101Scf00191g43002, Peinf101Scf00192g04010, Peinf101Scf00197g06004, Peinf101Scf00197g08005, Peinf101Scf00197g10015,
Peinf101Scf00208g02020, Peinf101Scf00218g02003, Peinf101Scf00222g05025, Peinf101Scf00229g07008, Peinf101Scf00230g05010, Peinf101Scf00231g21003, Peinf101Scf00239g14014, Peinf101Scf00248g04008, Peinf101Scf00249g03014, Peinf101Scf00249t06002, Peinf101Scf00256g10005, Peinf101Scf00261g05032, Peinf101Scf00261g06016, Peinf101Scf00262g01023, Peinf101Scf00264g07014, Peinf101Scf00265g02023, Peinf101Scf00267g06027, Peinf101Scf00269g01010, Peinf101Scf00278g05049, Peinf101Scf00284g04011, Peinf101Scf00287g09009, Peinf101Scf00288g10002, Peinf101Scf00297g02016, Peinf101Scf00302g03003, Peinf101Scf00302g04018,
Peinf101Scf00303g10001, Peinf101Scf00305g01002, Peinf101Scf00306g00002, Peinf101Scf00317g00006, Peinf101Scf00318g10010, Peinf101Scf00318g14018, Peinf101Scf00325g00009, Peinf101Scf00336g23040, Peinf101Scf00337g01016, Peinf101Scf00339g03029, Peinf101Scf00339g06021, Peinf101Scf00345g05027, Peinf101Scf00347g13007, Peinf101Scf00351g10009, Peinf101Scf00359g05018, Peinf101Scf00361g05001, Peinf101Scf00364g02015, Peinf101Scf00364g10005, Peinf101Scf00373g38004, Peinf101Scf00380g00040, Peinf101Scf00381g18009, Peinf101Scf00382g00003, Peinf101Scf00395g06060, Peinf101Scf00400g05001, Peinf101Scf00403g01010,
Peinf101Scf00403g03009, Peinf101Scf00406g02011, Peinf101Scf00408g14003, Peinf101Scf00415g13005, Peinf101Scf00416g03019, Peinf101Scf00416g06020, Peinf101Scf00421g19014, Peinf101Scf00423g12008, Peinf101Scf00425g00004, Peinf101Scf00434g11009, Peinf101Scf00435g05004, Peinf101Scf00442g02020, Peinf101Scf00442g02022, Peinf101Scf00444g19013, Peinf101Scf00445g13011, Peinf101Scf00447g00007, Peinf101Scf00457g23014, Peinf101Scf00458g03037, Peinf101Scf00461g05020, Peinf101Scf00471g14032, Peinf101Scf00475g00011, Peinf101Scf00476g09005, Peinf101Scf00495g08002, Peinf101Scf00500g08030, Peinf101Scf00500g10028,
Peinf101Scf00500g16011, Peinf101Scf00500g20021, Peinf101Scf00501g02016, Peinf101Scf00506g09025, Peinf101Scf00506g14021, Peinf101Scf00506g18032, Peinf101Scf00523g03009, Peinf101Scf00536g00004, Peinf101Scf00545g03020, Peinf101Scf00564g03025, Peinf101Scf00564g08008, Peinf101Scf00565g02012, Peinf101Scf00567g06011, Peinf101Scf00590g16020, Peinf101Scf00590g33011, Peinf101Scf00594g22008, Peinf101Scf00606g01021, Peinf101Scf00613g07009, Peinf101Scf00614g02021, Peinf101Scf00614g11007, Peinf101Scf00614g11017, Peinf101Scf00618g06001, Peinf101Scf00631g03014, Peinf101Scf00631g03016, Peinf101Scf00631g07025,
Peinf101Scf00633g06017, Peinf101Scf00634g04013, Peinf101Scf00637g07001, Peinf101Scf00640g01009, Peinf101Scf00650g00018, Peinf101Scf00650g16025, Peinf101Scf00650g22052, Peinf101Scf00650g29047, Peinf101Scf00664g08019, Peinf101Scf00665g08028, Peinf101Scf00665g09010, Peinf101Scf00665g19032, Peinf101Scf00671g03003, Peinf101Scf00672t07001, Peinf101Scf00677g12016, Peinf101Scf00691g00007, Peinf101Scf00699g01018, Peinf101Scf00705g01009, Peinf101Scf00708g01008, Peinf101Scf00735g01008, Peinf101Scf00735g05013, Peinf101Scf00736g00015, Peinf101Scf00736g07026, Peinf101Scf00750g04018, Peinf101Scf00756g04010,
Peinf101Scf00771g04004, Peinf101Scf00777g03040, Peinf101Scf00779g00015, Peinf101Scf00782g08026, Peinf101Scf00784g05015, Peinf101Scf00791g12019, Peinf101Scf00793g14032, Peinf101Scf00797g01012, Peinf101Scf00797g11013, Peinf101Scf00813g01023, Peinf101Scf00823g06017, Peinf101Scf00823t19001, Peinf101Scf00839g00015, Peinf101Scf00848g15012, Peinf101Scf00851g04015, Peinf101Scf00853g01004, Peinf101Scf00871g05001, Peinf101Scf00871g05014, Peinf101Scf00872g10024, Peinf101Scf00876g09019, Peinf101Scf00882g01003, Peinf101Scf00889g03032, Peinf101Scf00889g08037, Peinf101Scf00889g13025, Peinf101Scf00889g17001,
Peinf101Scf00889t16001, Peinf101Scf00898g01002, Peinf101Scf00898g04044, Peinf101Scf00904g00015, Peinf101Scf00904g01003, Peinf101Scf00906g00015, Peinf101Scf00911g01019, Peinf101Scf00914g05017, Peinf101Scf00931g03025, Peinf101Scf00931g05046, Peinf101Scf00936g03013, Peinf101Scf00947g01007, Peinf101Scf00947g08015, Peinf101Scf00959g09002, Peinf101Scf00961g03002, Peinf101Scf00961g03006, Peinf101Scf00961g09027, Peinf101Scf00962g15022, Peinf101Scf00962g22037, Peinf101Scf00962g22047, Peinf101Scf00962g23006, Peinf101Scf00968g09027, Peinf101Scf00969g07027, Peinf101Scf00973g03009, Peinf101Scf00974g22010,
Peinf101Scf00981g01028, Peinf101Scf00992g03001, Peinf101Scf01026g12018, Peinf101Scf01035g00027, Peinf101Scf01035g05041, Peinf101Scf01047g03026, Peinf101Scf01059g01013, Peinf101Scf01065g01019, Peinf101Scf01065g01054, Peinf101Scf01077g02009, Peinf101Scf01077g06018, Peinf101Scf01081g00015, Peinf101Scf01106g00015, Peinf101Scf01118g13015, Peinf101Scf01119g09018, Peinf101Scf01123g09008, Peinf101Scf01126g00005, Peinf101Scf01134g05001, Peinf101Scf01139g02003, Peinf101Scf01142g06008, Peinf101Scf01142g07029, Peinf101Scf01142g07039, Peinf101Scf01163g00020, Peinf101Scf01166g01006, Peinf101Scf01171g01008,
Peinf101Scf01171g01031, Peinf101Scf01171g02001, Peinf101Scf01173g10009, Peinf101Scf01173g10010, Peinf101Scf01175g05033, Peinf101Scf01180g08006, Peinf101Scf01186g02022, Peinf101Scf01189g04039, Peinf101Scf01199g11002, Peinf101Scf01204g00039, Peinf101Scf01208g06022, Peinf101Scf01208g06023, Peinf101Scf01218g14013, Peinf101Scf01219g00011, Peinf101Scf01234g10047, Peinf101Scf01241g10004, Peinf101Scf01267g00004, Peinf101Scf01271g05023, Peinf101Scf01278g08033, Peinf101Scf01282g02031, Peinf101Scf01294g03014, Peinf101Scf01294g06037, Peinf101Scf01317g03038, Peinf101Scf01317g11020, Peinf101Scf01347t01001,
Peinf101Scf01353g02039, Peinf101Scf01365g00022, Peinf101Scf01380g06025, Peinf101Scf01380g08013, Peinf101Scf01393g02017, Peinf101Scf01401g01043, Peinf101Scf01402g00004, Peinf101Scf01402g02004, Peinf101Scf01414g00006, Peinf101Scf01416g01003, Peinf101Scf01436g02017, Peinf101Scf01438g00001, Peinf101Scf01448g00003, Peinf101Scf01463g01004, Peinf101Scf01468g07031, Peinf101Scf01468g07040, Peinf101Scf01469g02028, Peinf101Scf01482g06036, Peinf101Scf01494g00005, Peinf101Scf01503g01019, Peinf101Scf01514g03006, Peinf101Scf01533g02040, Peinf101Scf01539g05007, Peinf101Scf01543g00039, Peinf101Scf01550g02025,
Peinf101Scf01553g02023, Peinf101Scf01553g04014, Peinf101Scf01556g00006, Peinf101Scf01556g00007, Peinf101Scf01602g02016, Peinf101Scf01614g01003, Peinf101Scf01632g03003, Peinf101Scf01632g03025, Peinf101Scf01632g04005, Peinf101Scf01632g06042, Peinf101Scf01633g07019, Peinf101Scf01636g00008, Peinf101Scf01648g01004, Peinf101Scf01648g03012, Peinf101Scf01648g03013, Peinf101Scf01671g01012, Peinf101Scf01678g01009, Peinf101Scf01724g02001, Peinf101Scf01724g03019, Peinf101Scf01734g06058, Peinf101Scf01738g04013, Peinf101Scf01767g01053, Peinf101Scf01784g00006, Peinf101Scf01786g05022, Peinf101Scf01786g07035,
Peinf101Scf01794g05022, Peinf101Scf01798g00004, Peinf101Scf01803g02003, Peinf101Scf01815g02023, Peinf101Scf01853g06021, Peinf101Scf01857g02017, Peinf101Scf01862g04033, Peinf101Scf01886g03013, Peinf101Scf01889g01035, Peinf101Scf01889g03049, Peinf101Scf01889g05015, Peinf101Scf01889g15034, Peinf101Scf01889g15044, Peinf101Scf01889g17042, Peinf101Scf01920g00013, Peinf101Scf01984g00017, Peinf101Scf01988g01009, Peinf101Scf02016g00019, Peinf101Scf02030g03014, Peinf101Scf02030g03016, Peinf101Scf02082g00022, Peinf101Scf02107g02055, Peinf101Scf02180g00005, Peinf101Scf02187g03027, Peinf101Scf02204g00011,
Peinf101Scf02206g01009, Peinf101Scf02246g00020, Peinf101Scf02266g01028, Peinf101Scf02279g04031, Peinf101Scf02279g04046, Peinf101Scf02318t02003, Peinf101Scf02318t02005, Peinf101Scf02326g01042, Peinf101Scf02326g02019, Peinf101Scf02326g02034, Peinf101Scf02332g02005, Peinf101Scf02339g05019, Peinf101Scf02347g00003, Peinf101Scf02353g01024, Peinf101Scf02361g00034, Peinf101Scf02382g01028, Peinf101Scf02382g07051, Peinf101Scf02382g09065, Peinf101Scf02382g09103, Peinf101Scf02446g02025, Peinf101Scf02467g00012, Peinf101Scf02501g01020, Peinf101Scf02507g00028, Peinf101Scf02569g04020, Peinf101Scf02652g00010,
Peinf101Scf02682g00043, Peinf101Scf02701g01019, Peinf101Scf02707g01004, Peinf101Scf02707g01022, Peinf101Scf02707g01028, Peinf101Scf02713g00026, Peinf101Scf02714g01037, Peinf101Scf02714g01038, Peinf101Scf02715g00034, Peinf101Scf02728g00036, Peinf101Scf02751g00011, Peinf101Scf02876g00077, Peinf101Scf02877g01062, Peinf101Scf02918g01036, Peinf101Scf02920g01006, Peinf101Scf02989g00008, Peinf101Scf03005g05004, Peinf101Scf03017g00010, Peinf101Scf03029g01015, Peinf101Scf03034g00005, Peinf101Scf03042g00005, Peinf101Scf03088g00002, Peinf101Scf03171g03003, Peinf101Scf03187g00010, Peinf101Scf03221g00019,
Peinf101Scf03236g00003, Peinf101Scf03428g00010, Peinf101Scf03443g01029, Peinf101Scf03525g01003, Peinf101Scf03659g01013, Peinf101Scf03740t00001, Peinf101Scf03740t00002, Peinf101Scf03740t00005, Peinf101Scf03740t00007, Peinf101Scf03744g00035, Peinf101Scf03816g00029, Peinf101Scf03935t00001, Peinf101Scf03994g02011, Peinf101Scf03994g02012, Peinf101Scf04036g00006, Peinf101Scf04083g00009, Peinf101Scf04218g01031, Peinf101Scf04269g00024, Peinf101Scf04351g00016, Peinf101Scf04358g00012, Peinf101Scf04366g00010, Peinf101Scf04403g00030, Peinf101Scf04556g00010, Peinf101Scf04561g00031, Peinf101Scf04606g00006,
Peinf101Scf04736g00002, Peinf101Scf04863g00016, Peinf101Scf04949g00005, Peinf101Scf05095g02057, Peinf101Scf05102g00010, Peinf101Scf05161g00010, Peinf101Scf05168g00076, Peinf101Scf05181g00011, Peinf101Scf05577g00067, Peinf101Scf06132g00002, Peinf101Scf06527g00025, Peinf101Scf06728g00010, Peinf101Scf06744g00017, Peinf101Scf07003g00003, Peinf101Scf07257g00012, Peinf101Scf08146g00021, Peinf101Scf08608g00009, Peinf101Scf08652g00013, Peinf101Scf10031g00005, Peinf101Scf13322g00002, Peinf101Scf17335g00003
